FAD biosynthesis in Pontixanthobacter gangjinensis

Class: Cofactor biosynthesis. Proteins placed by automatic annotation (unreviewed entries).

Sub-pathway: FAD from FMN
Step 1 of 1: FAD synthase (EC 2.7.7.2); riboflavin kinase (EC 2.7.1.26). Genes: GRI36_01785 (A0A6I4SIX3)
  FMN + ATP + H(+) = FAD + diphosphate [RHEA:17237]
  riboflavin + ATP = FMN + ADP + H(+) [RHEA:14357]
